Lipid metabolism > lipid degradation > triacylglycerol lipase activities > diacyl-/triacylglycerol lipase activities > lipase (ATGL)
Musa acuminata, MapMan bin assignment (PLAZA 5.0)

Identifier: 5.7.1.2.4
Parent bin: Lipid metabolism > lipid degradation > triacylglycerol lipase activities > diacyl-/triacylglycerol lipase activities

Genes assigned to this bin (1):
- Ma03_g01710
